# Tp5g32000 targets

Organism: Thellungiella parvula
Source: PlantRegMap
Method: promoter scan with the factor's binding motif, no further support

Genes with the motif in their promoter (207):
Tp1g00920, Tp1g02990, Tp1g03520, Tp1g03710, Tp1g03750, Tp1g05550, Tp1g07390, Tp1g07460, Tp1g10020, Tp1g10070, Tp1g10850, Tp1g11440, Tp1g12400, Tp1g13180, Tp1g14980, Tp1g15820, Tp1g17120, Tp1g17150, Tp1g17860, Tp1g17870, Tp1g18010, Tp1g19900, Tp1g20350, Tp1g27860, Tp1g28600,
Tp1g31540, Tp1g32430, Tp1g33180, Tp1g36940, Tp1g37060, Tp1g37180, Tp1g39690, Tp1g41180, Tp1g41400, Tp2g00010, Tp2g01590, Tp2g03520, Tp2g04030, Tp2g05520, Tp2g06100, Tp2g07930, Tp2g08350, Tp2g08610, Tp2g09390, Tp2g11890, Tp2g12330, Tp2g12370, Tp2g14560, Tp2g15030, Tp2g15550,
Tp2g18620, Tp2g19590, Tp2g21280, Tp2g21510, Tp2g21790, Tp2g22800, Tp2g23400, Tp2g24000, Tp2g25630, Tp2g25680, Tp2g26540, Tp2g27020, Tp2g27910, Tp2g29390, Tp2g30250, Tp2g30480, Tp2g30700, Tp3g03090, Tp3g04240, Tp3g05900, Tp3g05960, Tp3g09630, Tp3g09780, Tp3g10270, Tp3g10360,
Tp3g15390, Tp3g16780, Tp3g17470, Tp3g19300, Tp3g19320, Tp3g19330, Tp3g21180, Tp3g22130, Tp3g27730, Tp4g00930, Tp4g01820, Tp4g03260, Tp4g03990, Tp4g04460, Tp4g05010, Tp4g09230, Tp4g10130, Tp4g10300, Tp4g13320, Tp4g14120, Tp4g15850, Tp4g17410, Tp4g18760, Tp4g22160, Tp4g22420,
Tp4g23660, Tp4g24280, Tp4g24700, Tp4g25530, Tp4g29280, Tp4g29390, Tp5g01470, Tp5g02280, Tp5g03810, Tp5g05810, Tp5g06300, Tp5g06400, Tp5g08280, Tp5g08660, Tp5g09650, Tp5g11560, Tp5g12220, Tp5g14120, Tp5g16990, Tp5g18280, Tp5g19900, Tp5g20190, Tp5g21700, Tp5g22360, Tp5g23240,
Tp5g24240, Tp5g26520, Tp5g26720, Tp5g27050, Tp5g29990, Tp5g30110, Tp5g30260, Tp5g30670, Tp5g31820, Tp5g32070, Tp5g32440, Tp5g32630, Tp5g32700, Tp5g32810, Tp5g32820, Tp5g32910, Tp5g33270, Tp5g35010, Tp5g35320, Tp5g36040, Tp6g00610, Tp6g00740, Tp6g01510, Tp6g01900, Tp6g02180,
Tp6g02210, Tp6g03220, Tp6g06740, Tp6g09760, Tp6g14480, Tp6g15160, Tp6g15430, Tp6g17210, Tp6g17930, Tp6g19020, Tp6g19610, Tp6g20250, Tp6g21750, Tp6g22640, Tp6g22940, Tp6g23090, Tp6g24390, Tp6g28500, Tp6g28540, Tp6g30800, Tp6g31060, Tp6g31240, Tp6g31610, Tp6g32440, Tp6g33540,
Tp6g33730, Tp6g35450, Tp6g38190, Tp6g38920, Tp6g39120, Tp7g00480, Tp7g01600, Tp7g02240, Tp7g03910, Tp7g04090, Tp7g04430, Tp7g08260, Tp7g08300, Tp7g11720, Tp7g12720, Tp7g13800, Tp7g14390, Tp7g16010, Tp7g16400, Tp7g22020, Tp7g24870, Tp7g25410, Tp7g27540, Tp7g27630, Tp7g27640,
Tp7g28590, Tp7g28600, Tp7g28890, Tp7g29220, Tp7g33480, Tp7g36640, Tp7g37190
